Galactose metabolism in Gossypium klotzschianum

Class: Carbohydrate metabolism. Proteins placed by automatic annotation (unreviewed entries).

Member: UDP-glucose 4-epimerase (EC 5.1.3.2). Genes: Goklo_027344 (A0A7J8TXV0), Goklo_013997 (A0A7J8U6W4), Goklo_014615 (A0A7J8U853), Goklo_018700 (A0A7J8ULW8), Goklo_009413 (A0A7J8V2U9), Goklo_002231 (A0A7J8VSK0)
  UDP-alpha-D-glucose = UDP-alpha-D-galactose [RHEA:22168]
Other members. Genes: Goklo_007030 (A0A7J8VKI5)
